Organism: Lotus japonicus
Source: MapMan bin assignment (PLAZA 5.0)

Genes assigned to this bin (1):
- Lj4g0016822

MapMan bin: Multi-process regulation > phosphatidylinositol and inositol phosphate system > degradation > inositol-polyphosphate 1-phosphatase (SAL)
Identifier: 27.5.2.3
Parent bin: Multi-process regulation > phosphatidylinositol and inositol phosphate system > degradation
